beta-Alanine metabolism - Escherichia marmotae
KEGG pathway ema00410
Organism: Escherichia marmotae (Prokaryotes > Bacteria > Enterobacteria > Escherichia)
Derived from the reference map by orthology, which does not show that the pathway is active here.
Class: Metabolism > Metabolism of other amino acids

Reactions:
- Propenoyl-CoA <=> 3-Hydroxypropionyl-CoA. 3-Hydroxypropionyl-CoA <=> Propenoyl-CoA + H2O (R03045, EC 4.2.1.17). Catalysed by 3-hydroxyacyl-CoA dehydrogenase / enoyl-CoA hydratase / 3-hydroxybutyryl-CoA epimerase: fadJ (C1192_00075); 3-hydroxyacyl-CoA dehydrogenase / enoyl-CoA hydratase / 3-hydroxybutyryl-CoA epimerase / enoyl-CoA isomerase: fadB (C1192_16285).
- beta-Alanine <=> 3-Oxopropanoate. beta-Alanine + 2-Oxoglutarate <=> 3-Oxopropanoate + L-Glutamate (R00908, EC 2.6.1.19). Catalysed by 4-aminobutyrate aminotransferase / (S)-3-amino-2-methylpropionate transaminase / 5-aminovalerate transaminase: C1192_22380.
- beta-Alanine => Pantothenate. ATP + (R)-Pantoate + beta-Alanine <=> AMP + Diphosphate + Pantothenate (R02473, EC 6.3.2.1). Catalysed by pantoate--beta-alanine ligase: C1192_12280.
- L-Aspartate => beta-Alanine. L-Aspartate <=> beta-Alanine + CO2 (R00489, EC 4.1.1.11, 4.1.1.15). Catalysed by aspartate 1-decarboxylase: panD (C1192_12305); glutamate decarboxylase: C1192_15550, C1192_04820.
- 5,6-Dihydrouracil <=> Uracil. 5,6-Dihydrouracil + NAD+ <=> Uracil + NADH + H+ (R00977, EC 1.3.1.1). Catalysed by dihydropyrimidine dehydrogenase (NAD+) subunit PreT: C1192_01225; dihydropyrimidine dehydrogenase (NAD+) subunit PreA: C1192_01220.
- 5,6-Dihydrouracil <=> 3-Ureidopropionate. 5,6-Dihydrouracil + H2O <=> 3-Ureidopropionate (R02269, EC 3.5.2.2). Catalysed by dihydropyrimidinase: hydA (C1192_21260).
- 4-Aminobutyraldehyde => 4-Aminobutanoate. 4-Aminobutyraldehyde + NAD+ + H2O <=> 4-Aminobutanoate + NADH + H+ (R02549, EC 1.2.1.19). Catalysed by aminobutyraldehyde dehydrogenase: patD (C1192_05170).

Compounds on the reference map, across all species:
Acetyl-CoA; L-Aspartate; Malonyl-CoA; beta-Alanine; Propanoyl-CoA; Uracil; L-Histidine; 3-Oxopropanoate; Spermidine; 4-Aminobutanoate; Malonate; Carnosine; 5,6-Dihydrouracil; 4-Aminobutyraldehyde; Spermine; Propynoate; Pantothenate; Propenoyl-CoA; 1,3-Diaminopropane; 3-Hydroxypropanoate; N-Acetyl-beta-alanine; beta-Alanyl-N(pi)-methyl-L-histidine; beta-Alanyl-CoA; 3-Ureidopropionate; D-4'-Phosphopantothenate; Quinolinate; beta-Alanyl-L-arginine; beta-Alanyl-L-lysine; 3-Aminopropanal; 3-Hydroxypropionyl-CoA; beta-Nitropropanoate; 3-Aminopropiononitrile

Related pathways:
- Fatty acid biosynthesis; Pyrimidine metabolism; Alanine, aspartate and glutamate metabolism; Arginine and proline metabolism; Cyanoamino acid metabolism; Propanoate metabolism; Pantothenate and CoA biosynthesis
